A KEGG organism pathway
Organism: Yimella sp. cx-51 (Prokaryotes > Bacteria > Actinomycetota > Yimella)
The steps and any description are KEGG's general ones. This genome's genes are matched to them by orthology.

Reactions:
  Phosphatidate => CDP-diacylglycerol. CTP + Phosphatidate <=> Diphosphate + CDP-diacylglycerol (R01799, EC 2.7.7.41). Catalysed by phosphatidate cytidylyltransferase: J5M86_05190.
  1,2-Diacyl-sn-glycerol => Phosphatidate. ATP + 1,2-Diacyl-sn-glycerol <=> ADP + Phosphatidate (R02240, EC 2.7.1.107). Catalysed by diacylglycerol kinase (ATP): J5M86_14490.
  sn-Glycero-3-phosphocholine => sn-Glycerol 3-phosphate + Choline. sn-Glycero-3-phosphocholine + H2O <=> Choline + sn-Glycerol 3-phosphate (R01030, EC 3.1.4.46). Catalysed by glycerophosphoryl diester phosphodiesterase: J5M86_14555, J5M86_06015, J5M86_08560.
  sn-Glycerol 3-phosphate <=> Glycerone phosphate. sn-Glycerol 3-phosphate + NAD+ <=> Glycerone phosphate + NADH + H+ (R00842, EC 1.1.1.94). Catalysed by glycerol-3-phosphate dehydrogenase (NAD(P)+): J5M86_04835.
  1-Acyl-sn-glycerol 3-phosphate => Phosphatidate. Phosphatidate + CoA <=> 1-Acyl-sn-glycerol 3-phosphate + Acyl-CoA (R02241, EC 2.3.1.51). Catalysed by 1-acyl-sn-glycerol-3-phosphate acyltransferase: J5M86_01560, J5M86_07820, J5M86_08045, J5M86_08845.
  sn-Glycerol 3-phosphate <=> Glycerone phosphate. sn-Glycerol 3-phosphate + NADP+ <=> Glycerone phosphate + NADPH + H+ (R00844, EC 1.1.1.94). Catalysed by glycerol-3-phosphate dehydrogenase (NAD(P)+): J5M86_04835.
  sn-Glycerol 3-phosphate <=> Glycerone phosphate. sn-Glycerol 3-phosphate + FAD <=> Glycerone phosphate + FADH2 (R00848, EC 1.1.5.3). Catalysed by glycerol-3-phosphate dehydrogenase: J5M86_12240, J5M86_01205.
  sn-Glycero-3-phosphoethanolamine => Ethanolamine + sn-Glycerol 3-phosphate. sn-Glycero-3-phosphoethanolamine + H2O <=> Ethanolamine + sn-Glycerol 3-phosphate (R01470, EC 3.1.4.46). Catalysed by glycerophosphoryl diester phosphodiesterase: J5M86_14555, J5M86_06015, J5M86_08560.
  CDP-diacylglycerol => Phosphatidylglycerophosphate. CDP-diacylglycerol + sn-Glycerol 3-phosphate <=> CMP + Phosphatidylglycerophosphate (R01801, EC 2.7.8.5). Catalysed by CDP-diacylglycerol---glycerol-3-phosphate 3-phosphatidyltransferase: pgsA (J5M86_09575).
  CDP-diacylglycerol + Phosphatidylglycerol => Cardiolipin. Phosphatidylglycerol + CDP-diacylglycerol <=> Cardiolipin + CMP (R02030, EC 2.7.8.41). Catalysed by cardiolipin synthase (CMP-forming): J5M86_07980.
  CDP-diacylglycerol => Phosphatidylcholine. CDP-diacylglycerol + Choline <=> CMP + Phosphatidylcholine (R05794, EC 2.7.8.24). Catalysed by phosphatidylcholine synthase: J5M86_14620.

This pathway is Glycerophospholipid metabolism - Yimella sp. cx-51.
KEGG pathway yim00564
Class: Metabolism > Lipid metabolism
